Organism: Phyllostachys edulis
Source: MapMan bin assignment (PLAZA 5.0)

Genes assigned to this bin (2):
- PH02Gene36282
- PH02Gene06083

MapMan bin: Protein homeostasis > ubiquitin-proteasome system > ubiquitin-fold protein conjugation > RUB/NEDD8 conjugation (neddylation) > RUB activating E1 heterodimer > small component AXR1/AXL
Identifier: 19.2.2.3.2.2
Parent bin: Protein homeostasis > ubiquitin-proteasome system > ubiquitin-fold protein conjugation > RUB/NEDD8 conjugation (neddylation) > RUB activating E1 heterodimer
